Glycolysis in Grus americana

Class: Carbohydrate degradation. Proteins placed by automatic annotation (unreviewed entries).

Sub-pathway: D-glyceraldehyde 3-phosphate and glycerone phosphate from D-glucose
Step 1 of 4: hexokinase (EC 2.7.1.1); glucokinase (EC 2.7.1.2). Genes: Hk1_1 (GRUAME_R08650, A0A850T9T1), Hk1_0 (GRUAME_R08646, A0A850TDW1), Hk2 (GRUAME_R00657, A0A850TKF8)
  D-glucose + ATP = D-glucose 6-phosphate + ADP + H(+) [RHEA:17825]
  a D-hexose + ATP = a D-hexose 6-phosphate + ADP + H(+) [RHEA:22740]
  D-fructose + ATP = D-fructose 6-phosphate + ADP + H(+) [RHEA:16125]
Step 1 of 4: hexokinase (EC 2.7.1.1); glucokinase (EC 2.7.1.2); mannokinase (EC 2.7.1.7). Genes: Hk3 (GRUAME_R04888, A0A850TPE5)
  D-glucose + ATP = D-glucose 6-phosphate + ADP + H(+) [RHEA:17825]
  a D-hexose + ATP = a D-hexose 6-phosphate + ADP + H(+) [RHEA:22740]
  D-fructose + ATP = D-fructose 6-phosphate + ADP + H(+) [RHEA:16125]
  D-mannose + ATP = D-mannose 6-phosphate + ADP + H(+) [RHEA:11028]
Step 2 of 4: glucose-6-phosphate isomerase (EC 5.3.1.9). Genes: Gpi (GRUAME_R05651, A0A850THW3)
  alpha-D-glucose 6-phosphate = beta-D-fructose 6-phosphate [RHEA:11816]
Step 3 of 4: 6-phosphofructokinase (EC 2.7.1.11). Genes: Pfkl_0 (GRUAME_R10423, A0A850TMU1), Pfkl_1 (GRUAME_R10425, A0A850TN27), Pfkp_1 (GRUAME_R11193, A0A850TNX3), Pfkp_0 (GRUAME_R12696, A0A850TNY1), Pfkm (GRUAME_R01414, A0A850U9Y4)
  beta-D-fructose 6-phosphate + ATP = beta-D-fructose 1,6-bisphosphate + ADP + H(+) [RHEA:16109]
Step 4 of 4: fructose-bisphosphate aldolase (EC 4.1.2.13). Genes: Aldoa (GRUAME_R06815, A0A850TMA9), Aldob (GRUAME_R06369, A0A850TTL1), Aldoc (GRUAME_R11709, A0A850UCJ0)
  beta-D-fructose 1,6-bisphosphate = D-glyceraldehyde 3-phosphate + dihydroxyacetone phosphate [RHEA:14729]

Sub-pathway: D-glyceraldehyde 3-phosphate from glycerone phosphate
Step 1 of 1: triose-phosphate isomerase (EC 5.3.1.1); methylglyoxal synthase (EC 4.2.3.3). Genes: Tpi1 (GRUAME_R05745, A0A850U871)
  D-glyceraldehyde 3-phosphate = dihydroxyacetone phosphate [RHEA:18585]
  dihydroxyacetone phosphate = methylglyoxal + phosphate [RHEA:17937]

Sub-pathway: pyruvate from D-glyceraldehyde 3-phosphate
Step 1 of 5: glyceraldehyde-3-phosphate dehydrogenase (phosphorylating) (EC 1.2.1.12); glyceraldehyde-3-phosphate dehydrogenase (NAD(P)(+)) (phosphorylating) (EC 1.2.1.59). Genes: Gapdh (GRUAME_R03071, A0A850TUN5)
  D-glyceraldehyde 3-phosphate + phosphate + NAD(+) = (2R)-3-phospho-glyceroyl phosphate + NADH + H(+) [RHEA:10300]
  S-nitroso-L-cysteinyl-[GAPDH] + L-cysteinyl-[protein] = L-cysteinyl-[GAPDH] + S-nitroso-L-cysteinyl-[protein] [RHEA:66684]
Step 2 of 5: phosphoglycerate kinase (EC 2.7.2.3). Genes: Pgk (GRUAME_R09054, A0A850TK82)
  (2R)-3-phosphoglycerate + ATP = (2R)-3-phospho-glyceroyl phosphate + ADP [RHEA:14801]
Step 4 of 5: phosphopyruvate hydratase (EC 4.2.1.11). Genes: Eno4 (GRUAME_R07560, A0A850TRE5), Eno1 (GRUAME_R01885, A0A850TYT7)
  (2R)-2-phosphoglycerate = phosphoenolpyruvate + H2O [RHEA:10164]
Step 5 of 5: pyruvate kinase (EC 2.7.1.40). Genes: Pkm (GRUAME_R11916, A0A850U243)
  pyruvate + ATP = phosphoenolpyruvate + ADP + H(+) [RHEA:18157]

Not placed at a step:
Other members. Genes: Eno2 (GRUAME_R05746, A0A850U6V3)
